Ligand: GSTF7
Organism: Arabidopsis thaliana
Protein name: Glutathione S-transferase F7

Receptors in cell-cell communication lists:
1. AT1G16260: listed by PlantPhoneDB; from orthologs
2. AT1G17910: listed by PlantPhoneDB; from orthologs
3. AT1G19390: listed by PlantPhoneDB; from orthologs
4. AT1G25390: listed by PlantPhoneDB; from orthologs
5. AT1G69730: listed by PlantPhoneDB; from orthologs
6. AT1G69910: listed by PlantPhoneDB; from orthologs
7. AT2G23450: listed by PlantPhoneDB; from orthologs
8. AT3G25490: listed by PlantPhoneDB; from orthologs
9. AT3G53840: listed by PlantPhoneDB; from orthologs
10. AT4G31100: listed by PlantPhoneDB; from orthologs
11. AT4G31110: listed by PlantPhoneDB; from orthologs
12. AT5G02070: listed by PlantPhoneDB; from orthologs
13. AT5G66790: listed by PlantPhoneDB; from orthologs
14. RFO1: listed by PlantPhoneDB; from orthologs
15. WAK1 (Wall-associated receptor kinase 1): listed by PlantPhoneDB; from orthologs
16. WAK2 (Wall-associated receptor kinase 2): listed by PlantPhoneDB; from orthologs
17. WAK3 (Wall-associated receptor kinase 3): listed by PlantPhoneDB; from orthologs
18. WAK4 (Wall-associated receptor kinase 4): listed by PlantPhoneDB; from orthologs
19. WAK5 (Wall-associated receptor kinase 5): listed by PlantPhoneDB; from orthologs
20. WAKL1 (Wall-associated receptor kinase-like 1): listed by PlantPhoneDB; from orthologs
21. WAKL10 (Wall-associated receptor kinase-like 10): listed by PlantPhoneDB; from orthologs
22. WAKL2 (Wall-associated receptor kinase-like 2): listed by PlantPhoneDB; from orthologs
23. WAKL3 (Wall-associated receptor kinase-like 3): listed by PlantPhoneDB; from orthologs
24. WAKL4 (Wall-associated receptor kinase-like 4): listed by PlantPhoneDB; from orthologs
25. WAKL5 (Wall-associated receptor kinase-like 5): listed by PlantPhoneDB; from orthologs
26. WAKL6 (Wall-associated receptor kinase-like 6): listed by PlantPhoneDB; from orthologs